Glycolysis / Gluconeogenesis in Thermococcus kodakarensis KOD1
Subsystem of KBase model GCF_000009965.1, a genome-scale metabolic model of Thermococcus kodakarensis KOD1. It holds 16 reactions and 19 genes.
The model file names no subsystems; reactions are grouped by the subsystem or pathway that their identifiers have in BiGG, VMH, KEGG or MetaCyc, so a group may be only a fragment of its pathway.

- ATP + CoA + Acetate ⇌ ADP + Phosphate + Acetyl-CoA in the cytosol. Acetate:CoA ligase (ADP-forming) (EC 6.2.1.13), encoded by (TK_RS00680 and acs [TK_RS03285]) or (TK_RS02295 and TK_RS04640).
- ATP + Pyruvate ⇌ ADP + Phosphoenolpyruvate + H+ in the cytosol. ATP:pyruvate 2-O-phosphotransferase (EC 2.7.1.40), encoded by pyk [TK_RS02530].
- Oxaloacetate + GTP ⇌ CO2 + GDP + Phosphoenolpyruvate in the cytosol. GTP:oxaloacetate carboxy-lyase (adding GTP;phosphoenolpyruvate-forming) (EC 4.1.1.32), encoded by TK_RS06975.
- 2-Phospho-D-glycerate ⇌ H2O + Phosphoenolpyruvate in the cytosol. 2-phospho-D-glycerate hydro-lyase (phosphoenolpyruvate-forming) (EC 4.2.1.11), encoded by TK_RS07465 and eno [TK_RS10555].
- ADPglucose + glycogen(n-1) ⇌ ADP + Glycogen in the cytosol. glycogen synthase (ADPGlc) (EC 2.4.1.21), encoded by TK_RS08850.
- 2-Phospho-D-glycerate ⇌ 3-Phosphoglycerate in the cytosol. 2-Phospho-D-glycerate 2,3-phosphomutase (EC 5.4.2.1, 5.4.2.11, 5.4.2.12), encoded by TK_RS04270.
- H2O + Glyceraldehyde3-phosphate + Oxidizedferredoxin ⇌ 3 H+ + 3-Phosphoglycerate + Reducedferredoxin in the cytosol. D-glyceraldehyde-3-phosphate:ferredoxin oxidoreductase (EC 1.2.7.5, 1.2.7.6), encoded by gor [TK_RS10870].
- ATP + 3-Phosphoglycerate ⇌ ADP + 1,3-Bisphospho-D-glycerate in the cytosol. ATP:3-phospho-D-glycerate 1-phosphotransferase (EC 2.7.2.3), encoded by TK_RS05650.
- NAD + Phosphate + Glyceraldehyde3-phosphate ⇌ NADH + H+ + 1,3-Bisphospho-D-glycerate in the cytosol. D-Glyceraldehyde-3-phosphate:NAD+ oxidoreductase(phosphorylating) (EC 1.2.1.12, 1.2.1.59), encoded by TK_RS03785.
- H2O + 1,3-Bisphospho-D-glycerate → Phosphate + H+ + 3-Phosphoglycerate in the cytosol. 3-Phospho-D-glyceroyl phosphate phosphohydrolase (EC 3.6.1.7), encoded by TK_RS10180.
- NADPH + H+ + 1,3-Bisphospho-D-glycerate → NADP + Phosphate + Glyceraldehyde3-phosphate in the cytosol. D-Glyceraldehyde-3-phosphate:NADP+ oxidoreductase(phosphorylating) (EC 1.2.1.13, 1.2.1.59), encoded by TK_RS03785.
- Glyceraldehyde3-phosphate ⇌ Glycerone-phosphate in the cytosol. D-glyceraldehyde-3-phosphate aldose-ketose-isomerase (EC 5.3.1.1), encoded by tpiA [TK_RS10675].
- H2O + NADP + Glyceraldehyde3-phosphate → NADPH + 2 H+ + 3-Phosphoglycerate in the cytosol. D-glyceraldehyde 3-phosphate:NADP+ oxidoreductase (EC 1.2.1.9), encoded by gapN [TK_RS03485].
- NAD + Ethanol ⇌ NADH + H+ + Acetaldehyde in the cytosol. Ethanol:NAD+ oxidoreductase (EC 1.1.1.1, 1.1.1.71), encoded by TK_RS04965.
- Pyruvate + TPP + H+ → CO2 + 2-Hydroxyethyl-ThPP in the cytosol. pyruvate:thiamin diphosphate acetaldehydetransferase (decarboxylating) (EC 1.2.4.1, 2.2.1.6, 4.1.1.1), encoded by TK_RS03095.
- Glucose-1-phosphate ⇌ D-glucose-6-phosphate in the cytosol. alpha-D-Glucose 1-phosphate 1,6-phosphomutase (EC 5.4.2.2, 5.4.2.5), encoded by glmM [TK_RS05445].

Genes: TK_RS00680, acs, TK_RS02295, TK_RS04640, gor, pyk, TK_RS03785, TK_RS06975, tpiA, TK_RS08850, TK_RS05650, TK_RS04270, TK_RS10180, TK_RS04965, TK_RS03095, TK_RS07465, eno, glmM, gapN